A KEGG organism pathway
Organism: Bacillus toyonensis (Prokaryotes > Bacteria > Bacilli > Bacillus)
Genes are placed on KEGG's reference pathway by orthology. The organism may not use every step.

Reactions
Anthraniloyl-CoA => 2-Methylquinolin-4-ol. Anthraniloyl-CoA + 2 Malonyl-CoA <=> 2-Methylquinolin-4-ol + 3 CO2 + 3 CoA (R12049, EC 2.3.1.-). Catalysed by acyl carrier protein: Btoyo_1087.
Kanosamine 6-phosphate => Kanosamine. Kanosamine 6-phosphate + H2O <=> Kanosamine + Orthophosphate (R10547, EC 3.1.3.92). Catalysed by kanosamine-6-phosphate phosphatase: Btoyo_5054.

The pathway described above: Biosynthesis of various antibiotics - Bacillus toyonensis
KEGG pathway bty00998
Class: Metabolism > Biosynthesis of other secondary metabolites
